S-adenosyl-L-methionine biosynthesis in Sinanaerobacter chloroacetimidivorans

Class: Amino-acid biosynthesis. Proteins placed by automatic annotation (unreviewed entries).

Sub-pathway: S-adenosyl-L-methionine from L-methionine
Step 1 of 1: methionine adenosyltransferase (EC 2.5.1.6). Genes: metK (KCX82_08885, A0A8J8B1S6)
  L-methionine + ATP + H2O = S-adenosyl-L-methionine + phosphate + diphosphate [RHEA:21080]
